One subsystem of Chlorella Ohadii GEM (fayazsoleymani/c_ohadii_GEM), a genome-scale metabolic model of Chlorella ohadii: 5 reactions and 16 genes.
The model file names no subsystems; reactions are grouped by the subsystem or pathway that their identifiers have in BiGG, VMH, KEGG or MetaCyc, so a group may be only a fragment of its pathway.

1. malate synthase A;Malate synthase G GlcB;malate synthase G, EC 2.3.3.9
   acetyl-CoA [cytoplasm] + glyoxylate [cytoplasm] + H2O [cytoplasm] → pmet_MALSYN-RXN [0]
   Genes: KAI7842680.1 or KAI7842679.1 or KAI7843294.1 or KAI7843295.1 or KAI7843968.1

2. malate dehydrogenase;malate dehydrogenase (NAD-linked);malate dehydrogenase (NAD), EC 1.1.1.37
   oxaloacetate + H+ + NADH → (S)-malate + NAD+  (mitochondrion)
   Genes: KAI7836927.1 or KAI7845195.1 or (KAI7836254.1 and KAI7845353.1)

3. citrate synthase, EC 2.3.3.3, 2.3.3.16, 2.3.3.1
   oxaloacetate [mitochondrion] + H2O [mitochondrion] + acetyl-CoA [mitochondrion] → pmet_CITSYN-RXN [0]
   Genes: KAI7838041.1 or KAI7838690.1 or KAI7837259.1 or KAI7838692.1 or KAI7839387.1 or KAI7838691.1 Closed in the default model.

4. citrate dehydratase;aconitase;aconitate hydratase;citrate hydro-lyase;citrate hydro-lyase (cis-aconitate-forming);Cytoplasmic aconitate hydratase
   citrate [mitochondrion] + 7.13179e-05 prot_KAI7840714.1 [0] → H2O [mitochondrion] + cis-Aconitate [mitochondrion]
   Genes: KAI7840319.1 Closed in the default model.

5. D-threo-isocitrate hydro-lyase (cis-aconitate-forming);aconitate hydratase;aconitase
   H2O [mitochondrion] + cis-Aconitate [mitochondrion] + 6.92261e-05 prot_KAI7840564.1 [0] → D-threo-isocitrate [mitochondrion]
   Genes: KAI7840319.1 Closed in the default model.

Subsystem: glyoxylate cycle